L-histidine biosynthesis in Aequorivita soesokkakensis

Class: Amino-acid biosynthesis. Proteins placed by automatic annotation (unreviewed entries).

Sub-pathway: L-histidine from 5-phospho-alpha-D-ribose 1-diphosphate
Step 1 of 9: ATP phosphoribosyltransferase (EC 2.4.2.17). Genes: hisG (A7A78_00145, A0A1A9LHJ5)
  1-(5-phospho-beta-D-ribosyl)-ATP + diphosphate = 5-phospho-alpha-D-ribose 1-diphosphate + ATP [RHEA:18473]
Step 3 of 9: phosphoribosyl-AMP cyclohydrolase (EC 3.5.4.19); phosphoribosyl-ATP diphosphatase (EC 3.6.1.31). Genes: hisI (A7A78_00185, A0A1A9LI50)
  1-(5-phospho-beta-D-ribosyl)-5'-AMP + H2O = 1-(5-phospho-beta-D-ribosyl)-5-[(5-phospho-beta-D-ribosylamino)methylideneamino]imidazole-4-carboxamide [RHEA:20049]
  1-(5-phospho-beta-D-ribosyl)-ATP + H2O = 1-(5-phospho-beta-D-ribosyl)-5'-AMP + diphosphate + H(+) [RHEA:22828]
Step 4 of 9: 1-(5-phosphoribosyl)-5-[(5-phosphoribosylamino)methylideneamino]imidazole-4-carboxamide isomerase (EC 5.3.1.16). Genes: hisA (A7A78_00170, A0A1A9LG67)
  1-(5-phospho-beta-D-ribosyl)-5-[(5-phospho-beta-D-ribosylamino)methylideneamino]imidazole-4-carboxamide = 5-[(5-phospho-1-deoxy-D-ribulos-1-ylimino)methylamino]-1-(5-phospho-beta-D-ribosyl)imidazole-4-carboxamide [RHEA:15469]
Step 5 of 9: imidazole glycerol-phosphate synthase (EC 4.3.2.10). Genes: hisF (A7A78_00180, A0A1A9LI13)
  5-[(5-phospho-1-deoxy-D-ribulos-1-ylimino)methylamino]-1-(5-phospho-beta-D-ribosyl)imidazole-4-carboxamide + L-glutamine = D-erythro-1-(imidazol-4-yl)glycerol 3-phosphate + 5-amino-1-(5-phospho-beta-D-ribosyl)imidazole-4-carboxamide + L-glutamate + H(+) [RHEA:24793]
Step 5 of 9: imidazole glycerol-phosphate synthase (EC 4.3.2.10); glutaminase (EC 3.5.1.2). Genes: hisH (A7A78_00165, A0A1A9LHX6)
  5-[(5-phospho-1-deoxy-D-ribulos-1-ylimino)methylamino]-1-(5-phospho-beta-D-ribosyl)imidazole-4-carboxamide + L-glutamine = D-erythro-1-(imidazol-4-yl)glycerol 3-phosphate + 5-amino-1-(5-phospho-beta-D-ribosyl)imidazole-4-carboxamide + L-glutamate + H(+) [RHEA:24793]
  L-glutamine + H2O = L-glutamate + NH4(+) [RHEA:15889]
Step 6 of 9: imidazoleglycerol-phosphate dehydratase (EC 4.2.1.19); histidinol-phosphatase (EC 3.1.3.15). Genes: hisB (A7A78_00160, A0A1A9LGB7)
  D-erythro-1-(imidazol-4-yl)glycerol 3-phosphate = 3-(imidazol-4-yl)-2-oxopropyl phosphate + H2O [RHEA:11040]
  L-histidinol phosphate + H2O = L-histidinol + phosphate [RHEA:14465]
Step 7 of 9: histidinol-phosphate transaminase (EC 2.6.1.9). Genes: hisC (A7A78_00155, A0A1A9LHG7)
  L-histidinol phosphate + 2-oxoglutarate = 3-(imidazol-4-yl)-2-oxopropyl phosphate + L-glutamate [RHEA:23744]
Step 9 of 9: histidinol dehydrogenase (EC 1.1.1.23). Genes: hisD (A7A78_00150, A0A1A9LGX4)
  L-histidinol + 2 NAD(+) + H2O = L-histidine + 2 NADH + 3 H(+) [RHEA:20641]
